# Glutathione metabolism - Rubripirellula lacrimiformis
KEGG pathway rlc00480
Organism: Rubripirellula lacrimiformis (Prokaryotes > Bacteria > Planctomycetota > Rubripirellula)
Derived from the reference map by orthology, which does not show that the pathway is active here.
Only part of this genome's gene assignments is listed here.
Class: Metabolism > Metabolism of other amino acids

## Reactions
  L-Glutamate => gamma-L-Glutamyl-L-cysteine. ATP + L-Glutamate + L-Cysteine <=> ADP + Orthophosphate + gamma-L-Glutamyl-L-cysteine (R00894, EC 6.3.2.2). Catalysed by glutamate---cysteine ligase / carboxylate-amine ligase: ybdK_1 (K227x_30970), ybdK_2 (K227x_46310).
  5-Oxoproline => L-Glutamate. ATP + 5-Oxoproline + 2 H2O <=> ADP + Orthophosphate + L-Glutamate (R00251, EC 3.5.2.9). Catalysed by 5-oxoprolinase (ATP-hydrolysing): apc3 (K227x_00700).
  NADPH + Glutathione disulfide => NADP+ + Glutathione. 2 Glutathione + NADP+ <=> Glutathione disulfide + NADPH + H+ (R00115, EC 1.8.1.7). Catalysed by glutathione reductase (NADPH): garB (K227x_31650).
  Cys-Gly => Glycine + L-Cysteine. Cys-Gly + H2O <=> L-Cysteine + Glycine (R00899, EC 3.4.11.1). Catalysed by leucyl aminopeptidase: pepA (K227x_54220).
  R-S-Cysteinylglycine => S-Substituted L-cysteine + Glycine. R-S-Cysteinylglycine + H2O <=> S-Substituted L-cysteine + Glycine (R04951, EC 3.4.11.1). Catalysed by leucyl aminopeptidase: pepA.
  NADP+ => NADPH. Isocitrate + NADP+ <=> 2-Oxoglutarate + CO2 + NADPH + H+ (R00267, EC 1.1.1.42). Catalysed by isocitrate dehydrogenase: icd (K227x_25590).
  NADP+ => NADPH. 6-Phospho-D-gluconate + NADP+ <=> D-Ribulose 5-phosphate + CO2 + NADPH + H+ (R01528, EC 1.1.1.44). Catalysed by 6-phosphogluconate dehydrogenase: gndA (K227x_50340).
  NADP+ => NADPH. beta-D-Glucose 6-phosphate + NADP+ <=> D-Glucono-1,5-lactone 6-phosphate + NADPH + H+ (R02736, EC 1.1.1.363, 1.1.1.49). Catalysed by glucose-6-phosphate 1-dehydrogenase: zwf (K227x_47650).
  L-Ornithine => Putrescine. L-Ornithine <=> Putrescine + CO2 (R00670, EC 4.1.1.17). Catalysed by ornithine decarboxylase: ldc (K227x_51500).
